# Xylene degradation - Maricaulis maris
KEGG pathway mmr00622
Organism: Maricaulis maris (Prokaryotes > Bacteria > Alphaproteobacteria > Maricaulis)
The steps and any description are KEGG's general ones. This genome's genes are matched to them by orthology.
Only part of this genome's gene assignments is listed here.
Class: Metabolism > Xenobiotics biodegradation and metabolism

## Reactions
* 2-Hydroxy-2,4-pentadienoate => 4-Hydroxy-2-oxopentanoate. 2-Hydroxy-2,4-pentadienoate + H2O <=> 4-Hydroxy-2-oxopentanoate (R02601, EC 4.2.1.80). Catalysed by 2-keto-4-pentenoate hydratase: Mmar10_0237.
